A KEGG organism pathway
Organism: Papio anubis (olive baboon) (Eukaryotes > Animals > Mammals > Primates)
The steps and any description are KEGG's general ones. This genome's genes are matched to them by orthology.

## Interactions and regulation (reference wiring, genes placed by orthology)
* Key: -> activation, -| inhibition, => induced expression, =| repressed expression, --- binding, -+- dissociation, ..> indirect effect, -/- lost interaction, ... state change.
* 2-5A -> OAS2/OAS1/OAS3; RNASEL
* RIGI -> MAVS
* MAVS -> CHUK/IKBKB (indirect effect)
* MAVS --- TRAF3
* TRAF3 -> the complex of TBK1 + IKBKE (indirect effect)
* the complex of TBK1 + IKBKE -> IRF3/IRF7 (phosphorylation)
* IRF3/IRF7 => IFNB1 group (IFNB1, 101023828 [IFNA], 101016516 [IFNA], 116270026 [IFNA], 101019008 [IFNA], 101018652 [IFNA], 101017918 [IFNA], 101018287 [IFNA], 101019380 [IFNA], 101021706 [IFNA], 101023118 [IFNA]); IFNG; CXCL10
* CHUK/IKBKB phosphorylates NFKBIA
* NFKB1/RELA -+- NFKBIA
* NFKB1/RELA => CXCL10
* EIF2AK1 group (EIF2AK1, EIF2AK2, EIF2AK3, EIF2AK4) -> IFIT1B/IFIT1; EIF2S1
* EIF2AK1 group -> CHUK/IKBKB (phosphorylation)
* IFIT1B/IFIT1 -| EIF3E
* TLR3 -> TICAM1
* TICAM1 -> TRAF3; the complex of TRAF6 + RIPK1
* IFNB1 group -> the complex of IFNAR1 + IFNAR2
* the complex of IFNAR1 + IFNAR2 --- JAK1/TYK2
* JAK1/TYK2 -> STAT1/STAT2 (phosphorylation)
* STAT1/STAT2 --- IRF9
* IRF9 => OAS2/OAS1/OAS3; EIF2AK1 group; IFIT1B/IFIT1; IRF7; MX1/MX2; RSAD2
* SOCS3 -| STAT1/STAT2
* EGF -> EGFR
* EGFR --- GRB2
* GRB2 --- SOS1/SOS2
* SOS1/SOS2 -> HRAS/KRAS/NRAS
* HRAS/KRAS/NRAS -> BRAF/RAF1/ARAF
* BRAF/RAF1/ARAF -> MAP2K1/MAP2K2
* MAP2K1/MAP2K2 -> MAPK1/MAPK3 (phosphorylation)
* PIK3R1 group (PIK3R1, PIK3R2, PIK3R3, PIK3CA, PIK3CB, PIK3CD) -> Phosphatidylinositol-3,4,5-trisphosphate
* Phosphatidylinositol-3,4,5-trisphosphate -> AKT3/AKT1/AKT2 (phosphorylation)
* AKT3/AKT1/AKT2 -| GSK3B; BAD; CDKN1A (phosphorylation)
* GSK3B -| CTNNB1
* PPP2R1B group (PPP2R1B, PPP2R1A, PPP2R2C, PPP2R2B, PPP2R2D, PPP2CA, PPP2CB, 101017040 [PPP2R2], 116272968 [PPP2R2]) -| STAT1/STAT2 (indirect effect)
* PIAS1 -| STAT1/STAT2
* YWHAQ group (YWHAQ, YWHAZ, YWHAB, YWHAE, YWHAG, YWHAH, 101012101 [YWHAB_Q_Z]) -| BRAF/RAF1/ARAF
* TNFRSF1A --- TRADD
* TRADD -> TRAF2; FADD
* TRAF2 -> CHUK/IKBKB (indirect effect)
* CHUK/IKBKB -> NFKBIA
* FADD -> CASP8
* CASP8 -> BID; CASP3
* BID -> BAK1
* BAK1 -> 101025906 [CYC] group (101025906 [CYC], 101020480 [CYC], 101021327 [CYC], 101014039 [CYC], 101008579 [CYC], 100997529 [CYC], 101021349 [CYC], 100997503 [CYC], 101019410 [CYC], 103878393 [CYC], 108582823 [CYC], 101014473 [CYC])
* 101025906 [CYC] group -> CASP9
* CASP9 -> CASP3
* TP53 => CDKN1A
* CDKN1A -| CDK2/CDK4/CDK6
* CDK2/CDK4/CDK6 -> RB1
* RB1 -+- E2F1/E2F2/E2F3
* PSME3/103877419 [PSME3] -> the complex of RXRA + NR1H3
* the complex of RXRA + NR1H3 => CCND1; CDK4; MYC
* the complex of RXRA + PPARA => CCND1; CDK4; MYC
* CFLAR -| CASP8
* APAF1 --- CASP9

## Genes
* LDLR (101016912): low-density lipoprotein receptor [K12473]
* SCARB1 (101019088): scavenger receptor class B member 1 isoform X2 [K13885]
* CD81 (101001823): CD81 antigen [K06508]
* CLDN12 (100137459): claudin-12 [K06087]
* CLDN19 (101022503): claudin-19 isoform X2 [K06087]
* CLDN11 (101023816): claudin-11 [K06087]
* CLDN18 (101013882): claudin-18 isoform X1 [K06087]
* CLDN2 (101015375): claudin-2 [K06087]
* CLDN1 (101026397): claudin-1 [K06087]
* CLDN16 (101026754): claudin-16 [K06087]
* CLDN8 (101020651): claudin-8 [K06087]
* CLDN17 (101020994): claudin-17 [K06087]
* CLDN15 (101020655): claudin-15 [K06087]
* CLDN3 (101014245): claudin-3 [K06087]
* CLDN4 (101014597): claudin-4 [K06087]
* CLDN14 (101014356): claudin-14 [K06087]
* CLDN7 (101021217): claudin-7 [K06087]
* 101021750: LOW QUALITY PROTEIN: claudin-7-like [K06087]
* 116272592: claudin-20 [K06087]
* CLDN10 (101005235): claudin-10 isoform X1 [K06087]
* CLDN20 (101001622): claudin-20 [K06087]
* CLDN24 (101016784): putative claudin-24 [K06087]
* 108580413: claudin-22 [K06087]
* CLDN23 (101025178): claudin-23 [K06087]
* CLDN5 (101019772): claudin-5 [K06087]
* CLDN9 (101014276): claudin-9 [K06087]
* CLDN34 (101013941): claudin-34 [K06087]
* CLDN25 (100997521): putative claudin-25 [K06087]
* CLDN6 (101014992): claudin-6 [K06087]
* OCLN (101012708): occludin isoform X1 [K06088]
* OAS2 (101010639): 2'-5'-oligoadenylate synthase 2 [K14216; EC 2.7.7.84]
* OAS1 (101010277): LOW QUALITY PROTEIN: 2'-5'-oligoadenylate synthase 1 [K14216; EC 2.7.7.84]
* OAS3 (101015624): 2'-5'-oligoadenylate synthase 3 [K14216; EC 2.7.7.84]
* RNASEL (101012661): 2-5A-dependent ribonuclease isoform X1 [K01165]
* RIGI (100997060): probable ATP-dependent RNA helicase DDX58 isoform X2 [K12646; EC 5.6.2.6]
* MAVS (101008300): mitochondrial antiviral-signaling protein [K12648]
* TRAF3 (101015482): TNF receptor-associated factor 3 isoform X1 [K03174]
* TBK1 (100999858): serine/threonine-protein kinase TBK1 [K05410; EC 2.7.11.10]
* IKBKE (101001355): inhibitor of nuclear factor kappa-B kinase subunit epsilon isoform X2 [K07211; EC 2.7.11.10]
* IRF3 (101013579): interferon regulatory factor 3 isoform X1 [K05411]
* IRF7 (101005316): interferon regulatory factor 7 isoform X5 [K09447]
* 101023828: interferon alpha [K05414]
* 101016516: interferon alpha [K05414]
* 116270026: interferon alpha [K05414]
* 101019008: interferon alpha [K05414]
* 101018652: interferon alpha [K05414]
* 101017918: interferon alpha [K05414]
* 101018287: interferon alpha [K05414]
* 101019380: interferon alpha [K05414]
* 101021706: interferon alpha [K05414]
* 101023118: interferon alpha [K05414]
* IFNB1 (101024523): interferon beta [K05415]
* IFNG (100126724): interferon gamma precursor [K04687]
* TLR3 (101003041): toll-like receptor 3 [K05401]
* TICAM1 (101015106): TIR domain-containing adapter molecule 1 [K05842]
* TRAF6 (101002649): TNF receptor-associated factor 6 [K03175; EC 2.3.2.27]
* RIPK1 (101011511): receptor-interacting serine/threonine-protein kinase 1 isoform X2 [K02861; EC 2.7.11.1]
* CHUK (100998877): inhibitor of nuclear factor kappa-B kinase subunit alpha isoform X1 [K04467; EC 2.7.11.10]
* IKBKB (101016447): inhibitor of nuclear factor kappa-B kinase subunit beta isoform X5 [K07209; EC 2.7.11.10]
* NFKBIA (101023751): NF-kappa-B inhibitor alpha [K04734]
* NFKB1 (101026781): nuclear factor NF-kappa-B p105 subunit isoform X6 [K02580]
* RELA (101017078): transcription factor p65 isoform X1 [K04735]
* CXCL10 (101009748): C-X-C motif chemokine 10 [K12671]
* EIF2AK1 (101014663): eukaryotic translation initiation factor 2-alpha kinase 1 isoform X1 [K16194; EC 2.7.11.1]
* EIF2AK2 (101011480): interferon-induced, double-stranded RNA-activated protein kinase isoform X1 [K16195; EC 2.7.11.1]
* EIF2AK3 (101007255): eukaryotic translation initiation factor 2-alpha kinase 3 isoform X1 [K08860; EC 2.7.11.1]
* EIF2AK4 (101014886): eIF-2-alpha kinase GCN2 isoform X1 [K16196; EC 2.7.11.1]
* IFIT1B (101023647): interferon-induced protein with tetratricopeptide repeats 1B [K14217]
* IFIT1 (101025406): interferon-induced protein with tetratricopeptide repeats 1 [K14217]
* EIF3E (101015491): eukaryotic translation initiation factor 3 subunit E isoform X1 [K03250]
* EIF2S1 (101025391): eukaryotic translation initiation factor 2 subunit 1 [K03237]
* STAT3 (100998929): signal transducer and activator of transcription 3 isoform X9 [K04692]
* SOCS3 (101007066): suppressor of cytokine signaling 3 [K04696]
* IFNAR1 (100137245): interferon alpha/beta receptor 1 [K05130]
* IFNAR2 (100137545): interferon alpha/beta receptor 2 precursor [K05131]
* JAK1 (101002872): tyrosine-protein kinase JAK1 isoform X1 [K11217; EC 2.7.10.2]
* TYK2 (101020681): non-receptor tyrosine-protein kinase TYK2 isoform X1 [K11219; EC 2.7.10.2]
* STAT1 (101005886): signal transducer and activator of transcription 1-alpha/beta [K11220]
* STAT2 (101011342): LOW QUALITY PROTEIN: signal transducer and activator of transcription 2 [K11221]
* IRF9 (101020807): interferon regulatory factor 9 isoform X1 [K04693]
* MX1 (101020760): interferon-induced GTP-binding protein Mx1 [K14754]
* MX2 (101021095): interferon-induced GTP-binding protein Mx2 isoform X1 [K14754]
* RSAD2 (101014221): radical S-adenosyl methionine domain-containing protein 2 [K15045]
* PPP2R1B (101003925): serine/threonine-protein phosphatase 2A 65 kDa regulatory subunit A beta isoform isoform X4 [K03456]
* PPP2R1A (101000613): serine/threonine-protein phosphatase 2A 65 kDa regulatory subunit A alpha isoform [K03456]
* PPP2R2C (101020551): protein phosphatase 2, regulatory subunit B, gamma isoform X1 [K04354]
* 101017040: serine/threonine-protein phosphatase 2A 55 kDa regulatory subunit B alpha isoform [K04354]
* 116272968: serine/threonine-protein phosphatase 2A 55 kDa regulatory subunit B alpha isoform [K04354]
* PPP2R2B (101020796): serine/threonine-protein phosphatase 2A 55 kDa regulatory subunit B beta isoform isoform X6 [K04354]
* PPP2R2D (101011219): serine/threonine-protein phosphatase 2A 55 kDa regulatory subunit B delta isoform isoform X1 [K04354]
* PPP2CA (101021745): serine/threonine-protein phosphatase 2A catalytic subunit alpha isoform [K04382; EC 3.1.3.16]
* PPP2CB (101011206): serine/threonine-protein phosphatase 2A catalytic subunit beta isoform [K04382; EC 3.1.3.16]
* PIAS1 (101018585): E3 SUMO-protein ligase PIAS1 isoform X1 [K04706; EC 2.3.2.-]
* EGF (101026665): LOW QUALITY PROTEIN: pro-epidermal growth factor [K04357]
* EGFR (101003588): epidermal growth factor receptor isoform X1 [K04361; EC 2.7.10.1]
* GRB2 (101002675): growth factor receptor-bound protein 2 [K04364]
* SOS1 (101022024): son of sevenless homolog 1 isoform X1 [K03099]
* SOS2 (101003749): son of sevenless homolog 2 isoform X1 [K03099]
* HRAS (101002992): GTPase HRas isoform X2 [K02833]
* KRAS (101017528): GTPase KRas isoform X2 [K07827]
* NRAS (101026253): GTPase NRas isoform X2 [K07828]
* BRAF (101022780): serine/threonine-protein kinase B-raf isoform X1 [K04365; EC 2.7.11.1]
* RAF1 (101009029): RAF proto-oncogene serine/threonine-protein kinase isoform X1 [K04366; EC 2.7.11.1]
* ARAF (101019640): serine/threonine-protein kinase A-Raf [K08845; EC 2.7.11.1]
* YWHAQ (101022263): 14-3-3 protein theta isoform X4 [K16197]
* YWHAZ (101021050): 14-3-3 protein zeta/delta [K16197]
* YWHAB (101022352): 14-3-3 protein beta/alpha [K16197]
* 101012101: 14-3-3 protein zeta/delta [K16197]
* YWHAE (101010193): 14-3-3 protein epsilon isoform X1 [K06630]
* YWHAG (101005569): 14-3-3 protein gamma [K16198]
* YWHAH (100126764): 14-3-3 protein eta [K16198]
* MAP2K1 (101008394): dual specificity mitogen-activated protein kinase kinase 1 isoform X1 [K04368; EC 2.7.12.2]
* MAP2K2 (101004074): dual specificity mitogen-activated protein kinase kinase 2 isoform X1 [K04369; EC 2.7.12.2]
* MAPK1 (101012041): mitogen-activated protein kinase 1 [K04371; EC 2.7.11.24]
* MAPK3 (101006756): mitogen-activated protein kinase 3 isoform X1 [K04371; EC 2.7.11.24]
* PIK3R1 (100510873): phosphatidylinositol 3-kinase regulatory subunit alpha isoform X4 [K02649]
* PIK3R2 (101009981): phosphatidylinositol 3-kinase regulatory subunit beta [K02649]
* PIK3R3 (101002971): phosphatidylinositol 3-kinase regulatory subunit gamma isoform X1 [K02649]
* PIK3CA (101004976): phosphatidylinositol 4,5-bisphosphate 3-kinase catalytic subunit alpha isoform isoform X1 [K00922; EC 2.7.1.153]
* PIK3CB (101008699): phosphatidylinositol 4,5-bisphosphate 3-kinase catalytic subunit beta isoform isoform X1 [K00922; EC 2.7.1.153]
* PIK3CD (101002278): LOW QUALITY PROTEIN: phosphatidylinositol 4,5-bisphosphate 3-kinase catalytic subunit delta isoform [K00922; EC 2.7.1.153]
* AKT3 (100997634): RAC-gamma serine/threonine-protein kinase isoform X1 [K04456; EC 2.7.11.1]
* AKT1 (101000402): RAC-alpha serine/threonine-protein kinase isoform X1 [K04456; EC 2.7.11.1]
* AKT2 (100381179): RAC-beta serine/threonine-protein kinase [K04456; EC 2.7.11.1]
* GSK3B (100998800): glycogen synthase kinase-3 beta isoform X1 [K03083; EC 2.7.11.26]
* CTNNB1 (101014712): catenin beta-1 isoform X1 [K02105]
* BAD (101012551): bcl2-associated agonist of cell death [K02158]
* CDKN1A (100999911): cyclin-dependent kinase inhibitor 1 [K06625]
* TP53 (101006608): cellular tumor antigen p53 [K04451]
* CDK2 (101025892): cyclin-dependent kinase 2 isoform X2 [K02206; EC 2.7.11.22]
* CDK4 (101011004): cyclin-dependent kinase 4 [K02089; EC 2.7.11.22]
* CDK6 (101013902): cyclin-dependent kinase 6 isoform X1 [K02091; EC 2.7.11.22]
* RB1 (101017005): retinoblastoma-associated protein [K06618]
* E2F1 (101000533): transcription factor E2F1 [K17454]
* E2F2 (101015623): transcription factor E2F2 isoform X1 [K09389]
* E2F3 (101025116): transcription factor E2F3 isoform X3 [K06620]
* TNFRSF1A (101013835): tumor necrosis factor receptor superfamily member 1A [K03158]
* TRADD (101006641): tumor necrosis factor receptor type 1-associated DEATH domain protein isoform X2 [K03171]
* TRAF2 (101017914): LOW QUALITY PROTEIN: TNF receptor-associated factor 2 [K03173; EC 2.3.2.27]
* FASLG (101000210): tumor necrosis factor ligand superfamily member 6 [K04389]
* FADD (101017433): FAS-associated death domain protein [K02373]
* CASP8 (101009470): caspase-8 isoform X1 [K04398; EC 3.4.22.61]
* CASP3 (101023728): caspase-3 isoform X2 [K02187; EC 3.4.22.56]
* CFLAR (101006231): CASP8 and FADD-like apoptosis regulator isoform X1 [K04724]
* BID (101008656): BH3-interacting domain death agonist isoform X1 [K04726]
* BAK1 (101000115): bcl-2 homologous antagonist/killer isoform X2 [K14021]
* 101025906: cytochrome c [K08738]
* 101020480: cytochrome c [K08738]
* 101021327: cytochrome c [K08738]
* 101014039: cytochrome c [K08738]
* 101008579: cytochrome c [K08738]
* 100997529: cytochrome c [K08738]
* 101021349: cytochrome c [K08738]
* 100997503: cytochrome c [K08738]
* 101019410: cytochrome c [K08738]
* 103878393: cytochrome c [K08738]
* 108582823: cytochrome c [K08738]
* 101014473: cytochrome c [K08738]
* APAF1 (101023208): apoptotic protease-activating factor 1 isoform X1 [K02084]
* CASP9 (101009907): caspase-9 isoform X1 [K04399; EC 3.4.22.62]
* PSME3 (101013416): proteasome activator complex subunit 3 isoform X2 [K06698]
* 103877419: proteasome activator complex subunit 3-like [K06698]
* RXRA (101012079): retinoic acid receptor RXR-alpha isoform X3 [K08524]
* PPARA (101011461): peroxisome proliferator-activated receptor alpha isoform X2 [K07294]
* NR1H3 (100997292): oxysterols receptor LXR-alpha isoform X2 [K08536]
* CCND1 (101019923): G1/S-specific cyclin-D1 [K04503]
* MYC (101000645): myc proto-oncogene protein [K04377]

## Compounds on the reference map, across all species
Phosphatidylinositol-3,4,5-trisphosphate; 2-5A

The pathway described above: Hepatitis C - Papio anubis (olive baboon)
KEGG pathway panu05160
Class: Human Diseases > Infectious disease: viral

Hepatitis C virus (HCV) is a major cause of chronic liver disease. The HCV employ several strategies to perturb host cell immunity. After invasion, HCV RNA genome functions directly as an mRNA in the cytoplasm of the host cell and forms membrane-associated replication complexes along with non-structural proteins. Viral RNA can trigger the RIG-I pathway and interferon production during this process. Translated HCV protein products regulate immune response to inhibit the action of interferon. HCV core and NS5A proteins appear to be the most important molecules with regulatory functions that modulate transcription, cellular proliferation, and apoptosis.

## Related pathways
* PPAR signaling pathway; MAPK signaling pathway; Endocytosis; Apoptosis; Cell adhesion molecules; Toll-like receptor signaling pathway; RIG-I-like receptor signaling pathway; JAK-STAT signaling pathway; TNF signaling pathway
